Organism: Alkalitalea saponilacus SCBZ-SP2, genome GCF_002201795.1 (Bacteroidota); 33 of 33 orthologous groups of one pathway present.

- RplA, Ribosomal protein L1 (COG0081): CDL62_RS11930 (WP_079556531.1, 231 aa)
- RplB, Ribosomal protein L2 (COG0090): CDL62_RS04625 (WP_079558280.1, 274 aa)
- RplC, Ribosomal protein L3 (COG0087): CDL62_RS04640 (WP_079558277.1, 205 aa)
- RplD, Ribosomal protein L4 (COG0088): CDL62_RS04635 (WP_079558278.1, 209 aa)
- RplE, Ribosomal protein L5 (COG0094): CDL62_RS04580 (WP_079558288.1, 185 aa)
- RplF, Ribosomal protein L6P/L9E (COG0097): CDL62_RS04565 (WP_079558291.1, 183 aa)
- RplI, Ribosomal protein L9 (COG0359): CDL62_RS00030 (WP_232468352.1, 148 aa)
- RplJ, Ribosomal protein L10 (COG0244): CDL62_RS11935 (WP_079556532.1, 172 aa)
- RplK, Ribosomal protein L11 (COG0080): CDL62_RS11925 (WP_079556530.1, 147 aa)
- RplL, Ribosomal protein L7/L12 (COG0222): CDL62_RS11940 (WP_079556533.1, 125 aa)
- RplM, Ribosomal protein L13 (COG0102): CDL62_RS09100 (WP_079558728.1, 151 aa)
- RplN, Ribosomal protein L14 (COG0093): CDL62_RS04590 (WP_079558286.1, 121 aa)
- RplO, Ribosomal protein L15 (COG0200): CDL62_RS04545 (WP_079558295.1, 148 aa)
- RplP, Ribosomal protein L16/L10AE (COG0197): CDL62_RS04605 (WP_079558284.1, 143 aa)
- RplQ, Ribosomal protein L17 (COG0203): CDL62_RS04500 (WP_079558303.1, 200 aa)
- RplR, Ribosomal protein L18 (COG0256): CDL62_RS04560 (WP_079558292.1, 118 aa)
- RplS, Ribosomal protein L19 (COG0335): CDL62_RS17900 (WP_232468452.1, 112 aa)
- RplT, Ribosomal protein L20 (COG0292): CDL62_RS17850 (WP_079557816.1, 115 aa)
- RplU, Ribosomal protein L21 (COG0261): CDL62_RS06585 (WP_232468419.1, 105 aa)
- RplV, Ribosomal protein L22 (COG0091): CDL62_RS04615 (WP_079558282.1, 138 aa)
- RplW, Ribosomal protein L23 (COG0089): CDL62_RS04630 (WP_079558279.1, 96 aa)
- RplX, Ribosomal protein L24 (COG0198): CDL62_RS04585 (WP_079558287.1, 106 aa)
- RplY, Ribosomal protein L25 (general stress protein Ctc) (COG1825): CDL62_RS05255 (WP_079556159.1, 191 aa)
- RpmA, Ribosomal protein L27 (COG0211): CDL62_RS06580 (WP_079555917.1, 87 aa)
- RpmB, Ribosomal protein L28 (COG0227): CDL62_RS16680 (WP_079556845.1, 81 aa)
- RpmC, Ribosomal protein L29 (COG0255): CDL62_RS04600 (WP_079558380.1, 65 aa)
- RpmD, Ribosomal protein L30/L7E (COG1841): CDL62_RS04550 (WP_079558294.1, 58 aa)
- RpmE, Ribosomal protein L31 (COG0254): CDL62_RS06500 (WP_079555932.1, 87 aa)
- RpmF, Ribosomal protein L32 (COG0333): CDL62_RS09685 (WP_079558181.1, 61 aa)
- RpmG, Ribosomal protein L33 (COG0267): CDL62_RS16675 (WP_079556844.1, 62 aa)
- RpmH, Ribosomal protein L34 (COG0230): CDL62_RS02615 (WP_079558007.1, 52 aa)
- RpmI, Ribosomal protein L35 (COG0291): CDL62_RS17845 (WP_079557817.1, 65 aa)
- RpmJ, Ribosomal protein L36 (COG0257): CDL62_RS04525 (WP_009779203.1, 38 aa)

Pathway or system: Ribosome 50S subunit.
